Gut microbiome atlas model msp_0351: Porphyrin and chlorophyll metabolism
Organism: unclassified Bacteroides (metagenomic species pangenome msp_0351)
36 reactions.
The model file names no subsystems; reactions are grouped by the subsystem or pathway that their identifiers have in BiGG, VMH, KEGG or MetaCyc, so a group may be only a fragment of its pathway.

reaction | equation | compartment | EC | gene rule | PMID
5-Aminolevulinate hydro-lyase(adding 5-aminolevulinate and | 2 5-Aminolevulinate -> 2 H2O + H+ + Porphobilinogen | cytosol | 4.2.1.24 | - | -
Porphobilinogen ammonia-lyase (polymerizing) | H2O + 4 Porphobilinogen -> 4 NH3 + Hydroxymethylbilane | cytosol | 2.5.1.61, 4.3.1.8 | - | -
Hydroxymethylbilane hydro-lyase(cyclizing) | Hydroxymethylbilane <-> H2O + UroporphyrinogenIII | cytosol | 4.2.1.75 | - | -
Uroporphyrinogen-III carboxy-lyase | 4 H+ + UroporphyrinogenIII <-> 4 CO2 + CoproporphyrinogenIII | cytosol | 4.1.1.37 | - | -
coproporphyrinogen-III:S-adenosyl-L-methionine | 2 S-Adenosyl-L-methionine + CoproporphyrinogenIII <-> 2 CO2 + 2 L-Methionine + ProtoporphyrinogenIX + 2 5'-Deoxyadenosine | cytosol | 1.3.99.22 | - | -
Protoporphyrin ferro-lyase | Protoporphyrin + Fe2+ -> Heme + 2 H+ | cytosol | 4.99.1.1 | - | -
(S)-4-Amino-5-oxopentanoate 4,5-aminomutase | 5-Aminolevulinate <-> L-Glutamate1-semialdehyde | cytosol | 5.4.3.8 | - | -
L-glutamate-semialdehyde: NADP+ | NADPH + H+ + L-Glutamyl-tRNA-Glu <-> NADP + L-Glutamate1-semialdehyde + tRNA-Glu | cytosol | 1.2.1.70 | - | -
L-Glutamate:tRNA(Glu) ligase (AMP-forming) | ATP + L-Glutamate + H+ + tRNA-Glu -> PPi + AMP + L-Glutamyl-tRNA-Glu | cytosol | 6.1.1.17, 6.1.1.24 | - | -
Nicotinate-nucleotide:dimethylbenzimidazole | Nicotinate ribonucleotide + Dimethylbenzimidazole <-> H+ + Niacin + alpha-Ribazole 5'-phosphate | cytosol | 2.4.2.21 | - | -
alpha-ribazole 5-phosphate phosphatase | H2O + alpha-Ribazole 5'-phosphate -> Phosphate + H+ + alpha-Ribazole | cytosol | 3.1.3.73 | - | -
Adenosylcobalamin 5'-phosphate synthase | alpha-Ribazole + Adenosylcobinamide-GDP <-> GMP + Calomide | cytosol | 2.7.8.26 | - | -
cob(I)alamin adenosyltransferase | ATP + Cbl <-> Calomide + Triphosphate | cytosol | 2.5.1.17 | - | -
ATP:cob(I)yrinic acid-a,c-diamide Cobeta-adenosyltransferase | Triphosphate + Adenosyl cobyrinate diamide -> ATP + Cob(I)yrinate diamide | cytosol | 2.5.1.17 | - | -
ATP:cobinamide Cobeta-adenosyltransferase | Triphosphate + Adenosyl cobinamide -> ATP + Cobinamide | cytosol | 2.5.1.17 | - | -
Uroporphyrinogen I carboxy-lyase | 4 H+ + UroporphyrinogenI <-> 4 CO2 + CoproporphyrinogenI | cytosol | 4.1.1.37 | - | -
adenosylcobyric acid synthase (glutamine-hydrolysing) | 4 H2O + 4 ATP + 4 L-Glutamine + Adenosyl cobyrinate diamide <-> 4 ADP + 4 Phosphate + 4 L-Glutamate + 4 H+ + Adenosylcobyric acid | cytosol | 6.3.5.10 | - | -
rxn06887 | 2 H2O + 2 ATP + 2 L-Glutamine + Hydrogenobyrinate <-> 2 ADP + 2 Phosphate + 2 L-Glutamate + 2 H+ + Hydrogenobyrinate diamide | cytosol | 6.3.5.9 | - | -
rxn06979 | 2 H2O + 2 ATP + 2 L-Glutamine + Cobyrinate <-> 2 ADP + 2 Phosphate + 2 L-Glutamate + 2 H+ + Cob(II)yrinate diamide | cytosol | 6.3.1.- | - | -
cobaltochelatase | H2O + ATP + Co2+ + Hydrogenobyrinate diamide <-> ADP + Phosphate + 2 H+ + Cob(II)yrinate diamide | cytosol | 6.6.1.2 | - | -
adenosylcobyric acid:(R)-1-aminopropan-2-yl phosphate ligase | ATP + (R)-1-Aminopropan-2-yl phosphate + Adenosylcobyric acid <-> ADP + Phosphate + 2 H+ + Adenosyl cobinamide phosphate | cytosol | 6.3.1.10 | - | -
Adenosyl cobinamide kinase | ADP + H+ + Adenosyl cobinamide phosphate -> ATP + Adenosyl cobinamide | cytosol | 2.7.1.156 | - | -
adenosylcobyric acid:(R)-1-aminopropan-2-ol ligase (ADP-forming) | ADP + Phosphate + H+ + Adenosyl cobinamide -> ATP + 1-Aminopropan-2-ol + Adenosylcobyric acid | cytosol | 6.3.1.10 | - | -
Adenosyl cobinamide phosphate guanyltransferase | GTP + H+ + Adenosyl cobinamide phosphate <-> PPi + Adenosylcobinamide-GDP | cytosol | 2.7.7.62 | - | -
rxn04413 | GDP + H+ + Adenosyl cobinamide phosphate -> GTP + Adenosyl cobinamide | cytosol | 2.7.1.156 | - | -
sirohydrochlorin cobalt-lyase | Cobalt-precorrin 2 -> 2 H+ + Co2+ + Sirohydrochlorin | cytosol | 4.99.1.3 | - | -
precorrin-8X methylmutase | Cobalt-precorrin 8 <-> Cobyrinate | cytosol | 5.4.1.2 | - | -
L-threonine-O-3-phosphate carboxy-lyase | H+ + L-Threonine phosphate -> CO2 + (R)-1-Aminopropan-2-yl phosphate | cytosol | 4.1.1.81 | - | -
S-Adenosyl-L-methionine:1-precorrin-6Y C5,15-methyltransferase | 2 S-Adenosyl-L-methionine + Precorrin 6B <-> CO2 + 2 S-Adenosyl-homocysteine + 2 H+ + Precorrin 8 | cytosol | 2.1.1.132 | - | -
S-Adenosyl-L-methionine:precorrin-3B C17-methyltransferase | S-Adenosyl-L-methionine + Precorrin 3B <-> S-Adenosyl-homocysteine + 2 H+ + Precorrin 4 | cytosol | 2.1.1.131 | - | -
S-adenosyl-L-methionine:precorrin-4 C11 methyltransferase | S-Adenosyl-L-methionine + Precorrin 4 <-> S-Adenosyl-homocysteine + H+ + Precorrin 5 | cytosol | 2.1.1.133 | - | -
precorrin-3B C17-methyltransferase | S-Adenosyl-L-methionine + Cobalt-precorrin 3 <-> S-Adenosyl-homocysteine + H+ + Cobalt-precorrin 4 | cytosol | 2.1.1.131 | - | -
cobalt-precorrin-4 methyltransferase | S-Adenosyl-L-methionine + Cobalt-precorrin 4 <-> S-Adenosyl-homocysteine + Cobalt-precorrin 5 | cytosol | 2.1.1.133 | - | -
rxn07587 | S-Adenosyl-homocysteine + H+ + Cobalt-precorrin 6 -> S-Adenosyl-L-methionine + Cobalt-precorrin 5B | cytosol | 2.1.1.195 | - | -
rxn07586 | H+ + Acetaldehyde + Cobalt-precorrin 5B -> H2O + Cobalt-precorrin 5 | cytosol | 3.7.1.12 | - | -
Precorrin 8X 11,12-methylmutase | H+ + Precorrin 8 <-> Hydrogenobyrinate | cytosol | 5.4.1.2 | - | -